IMP biosynthesis via salvage pathway in Falsiruegeria mediterranea M17

Class: Purine metabolism. Proteins placed by automatic annotation (unreviewed entries).

Sub-pathway: IMP from hypoxanthine
Step 1 of 1: hypoxanthine phosphoribosyltransferase (EC 2.4.2.8). Genes: hpt (TRM7615_03327, A0A2R8CBP9)
  GMP + diphosphate = guanine + 5-phospho-alpha-D-ribose 1-diphosphate [RHEA:25424]
  IMP + diphosphate = hypoxanthine + 5-phospho-alpha-D-ribose 1-diphosphate [RHEA:17973]
